Organism: Methylomonas koyamae. Proteins placed by automatic annotation (unreviewed entries).

Member: pyruvate, water dikinase (EC 2.7.9.2). Genes: A1355_17800 (A0A177PDT2)
  pyruvate + ATP + H2O = phosphoenolpyruvate + AMP + phosphate + 2 H(+) [RHEA:11364]
Member: glucose-6-phosphate isomerase (EC 5.3.1.9). Genes: pgi (A1355_06785, A0A177NJ30)
  alpha-D-glucose 6-phosphate = beta-D-fructose 6-phosphate [RHEA:11816]
Member: triose-phosphate isomerase (EC 5.3.1.1). Genes: tpiA (A1355_20505, A0A177P2K9)
  D-glyceraldehyde 3-phosphate = dihydroxyacetone phosphate [RHEA:18585]

Pathway: gluconeogenesis (carbohydrate biosynthesis) in Methylomonas koyamae.
